Glycerolipid metabolism - Companilactobacillus pabuli
KEGG pathway cpab00561
Organism: Companilactobacillus pabuli (Prokaryotes > Bacteria > Bacilli > Companilactobacillus)
Projected from a reference pathway through KEGG orthologs, so not all of it need apply to this organism.
Class: Metabolism > Lipid metabolism

## Reactions
  1-Acyl-sn-glycerol 3-phosphate => Phosphatidate. Phosphatidate + CoA <=> 1-Acyl-sn-glycerol 3-phosphate + Acyl-CoA (R02241, EC 2.3.1.51). Catalysed by 1-acyl-sn-glycerol-3-phosphate acyltransferase: G6534_06460.
  Glycerol => sn-Glycerol 3-phosphate. ATP + Glycerol <=> ADP + sn-Glycerol 3-phosphate (R00847, EC 2.7.1.30). Catalysed by glycerol kinase: glpK (G6534_01290), glpK (G6534_01295).
  Acyl phosphate + sn-Glycerol 3-phosphate => 1-Acyl-sn-glycerol 3-phosphate. Acyl phosphate + sn-Glycerol 3-phosphate <=> 1-Acyl-sn-glycerol 3-phosphate + Orthophosphate (R12241, EC 2.3.1.275). Catalysed by acyl phosphate:glycerol-3-phosphate acyltransferase: plsY (G6534_04820).
  1,2-Diacyl-sn-glycerol => Phosphatidate. ATP + 1,2-Diacyl-sn-glycerol <=> ADP + Phosphatidate (R02240, EC 2.7.1.107). Catalysed by diacylglycerol kinase (ATP): G6534_01510.
  Diglucosyldiacylglycerol => Glycerophosphoglycoglycerolipid. Phosphatidylglycerol + Diglucosyldiacylglycerol <=> 1,2-Diacyl-sn-glycerol + Glycerophosphoglycoglycerolipid (R05081, EC 2.7.8.20). Catalysed by lipoteichoic acid synthase: G6534_02570, G6534_03110, G6534_03115.
  Digalactosyl-diacylglycerol => 1,2-Diacyl-3-beta-D-galactosyl-sn-glycerol. Digalactosyl-diacylglycerol + H2O <=> 1,2-Diacyl-3-beta-D-galactosyl-sn-glycerol + D-Galactose (R04470, EC 3.2.1.22). Catalysed by alpha-galactosidase: G6534_11685.
  1,2-Diacyl-sn-glycerol => 1,2-Diacyl-3-alpha-D-glucosyl-sn-glycerol. UDP-glucose + 1,2-Diacyl-sn-glycerol <=> UDP + 1,2-Diacyl-3-alpha-D-glucosyl-sn-glycerol (R10850, EC 2.4.1.337). Catalysed by 1,2-diacylglycerol 3-alpha-glucosyltransferase: G6534_02555.
  alpha-Kojibiosyldiacylglycerol => Glycerophosphoglycoglycerolipid. Phosphatidylglycerol + alpha-Kojibiosyldiacylglycerol <=> 1,2-Diacyl-sn-glycerol + Glycerophosphoglycoglycerolipid (R10849, EC 2.7.8.20). Catalysed by lipoteichoic acid synthase: G6534_02570, G6534_03110, G6534_03115.
  Glycerone => Glycerone phosphate. Phosphoenolpyruvate + Glycerone <=> Pyruvate + Glycerone phosphate (R01012, EC 2.7.1.121). Catalysed by phosphoenolpyruvate---glycerone phosphotransferase subunit DhaK: dhaK (G6534_03160); phosphoenolpyruvate---glycerone phosphotransferase subunit DhaL: dhaL (G6534_03165); phosphoenolpyruvate---glycerone phosphotransferase subunit DhaM: G6534_03170.
  D-Glycerate => 2-Phospho-D-glycerate. D-Glycerate + ATP <=> 2-Phospho-D-glycerate + ADP (R08572, EC 2.7.1.165). Catalysed by glycerate 2-kinase: G6534_00370, G6534_04430.
  Acyl-[acyl-carrier protein] => Acyl phosphate. Acyl-[acyl-carrier protein] + Orthophosphate <=> Acyl phosphate + Acyl-carrier protein (R12240, EC 2.3.1.274). Catalysed by phosphate acyltransferase: plsX (G6534_06615).
